A KEGG organism pathway
Organism: Rhinopithecus roxellana (golden snub-nosed monkey) (Eukaryotes > Animals > Mammals > Primates)
Genes are placed on KEGG's reference pathway by orthology. The organism may not use every step.

Interactions and regulation (reference wiring, genes placed by orthology)
* Key: -> activation, -| inhibition, => induced expression, =| repressed expression, --- binding, -+- dissociation, ..> indirect effect, -/- lost interaction, ... state change.
* TRAK2 --- GABRA6 group (GABRA6, GABRA1, GABRA4, GABRA5, GABRA2, GABRA3, GABRB3, GABRB2, GABRD, GABRE, GABRG1, GABRG3, GABRG2, GABRP, GABRQ, 104680073 [GABRB])
* GABRA6 group --- PLCL1
* GABRA6 group --- HAP1
* GABARAPL2 group (GABARAPL2, GABARAP, GABARAPL1, 104679279 [GABARAP], 104669306 [GABARAP], 104682176 [GABARAP]) --- GABRA6 group
* GABRA6 group --- NSF
* 4-Aminobutanoate -> GABBR2/GABBR1; GABRA6 group; GABRR3/GABRR2/GABRR1
* GABBR2/GABBR1 -> GNAI3 group (GNAI3, GNAI2, GNAI1, GNAO1, GNB1, GNB2, GNB3, GNB4, GNB5, GNG2, GNG3, GNG4, GNG5, GNG7, GNG8, GNG10, GNG11, GNG12, GNG13, GNGT1, GNGT2, 115898383 [GNG3], 104660849 [GNG5], 115900349 [GNG5])
* GNAI3 group -| ADCY1 group (ADCY1, ADCY2, ADCY3, ADCY4, ADCY5, ADCY6, ADCY7, ADCY8, ADCY9); CACNA1A/CACNA1B
* ADCY1 group -> 3',5'-Cyclic AMP
* 3',5'-Cyclic AMP -> PRKACG/PRKACB/104661051 [PKA]
* GABRA6 group --- GPHN
* GNAI3 group -> KCNJ6
* GNAI3 group -| CACNA1A group (CACNA1A, CACNA1B, CACNA1C, CACNA1D, CACNA1F, CACNA1S)

Genes
* SLC38A1 (104659509): LOW QUALITY PROTEIN: sodium-coupled neutral amino acid transporter 1 [K14990]
* SLC38A2 (104671510): sodium-coupled neutral amino acid transporter 2 isoform X1 [K14207]
* GLS2 (104673669): glutaminase liver isoform, mitochondrial [K01425; EC 3.5.1.2]
* GLS (104675281): glutaminase kidney isoform, mitochondrial isoform X1 [K01425; EC 3.5.1.2]
* GAD2 (104679638): glutamate decarboxylase 2 [K01580; EC 4.1.1.15]
* GAD1 (104673531): glutamate decarboxylase 1 isoform X1 [K01580; EC 4.1.1.15]
* SLC32A1 (104655831): vesicular inhibitory amino acid transporter [K15015]
* ABAT (104678385): 4-aminobutyrate aminotransferase, mitochondrial isoform X1 [K13524; EC 2.6.1.19, 2.6.1.22]
* GABRA6 (104682337): gamma-aminobutyric acid receptor subunit alpha-6 isoform X2 [K05175]
* GABRA1 (104682346): gamma-aminobutyric acid receptor subunit alpha-1 [K05175]
* GABRA4 (104680072): gamma-aminobutyric acid receptor subunit alpha-4 isoform X1 [K05175]
* GABRA5 (104655705): gamma-aminobutyric acid receptor subunit alpha-5 [K05175]
* GABRA2 (104658086): gamma-aminobutyric acid receptor subunit alpha-2 isoform X2 [K05175]
* GABRA3 (104653518): gamma-aminobutyric acid receptor subunit alpha-3 [K05175]
* GABRB3 (104655707): gamma-aminobutyric acid receptor subunit beta-3 isoform X4 [K05181]
* GABRB2 (104682315): gamma-aminobutyric acid receptor subunit beta-2 isoform X1 [K05181]
* 104680073: gamma-aminobutyric acid receptor subunit beta-1 [K05181]
* GABRG1 (104666483): gamma-aminobutyric acid receptor subunit gamma-1 isoform X1 [K05186]
* GABRG3 (104655703): gamma-aminobutyric acid receptor subunit gamma-3 isoform X1 [K05186]
* GABRG2 (104671771): gamma-aminobutyric acid receptor subunit gamma-2 isoform X1 [K05186]
* GABRD (104653558): gamma-aminobutyric acid receptor subunit delta [K05184]
* GABRE (104663157): gamma-aminobutyric acid receptor subunit epsilon [K05185]
* GABRQ (104654577): gamma-aminobutyric acid receptor subunit theta [K05192]
* GABRP (104663599): gamma-aminobutyric acid receptor subunit pi isoform X1 [K05189]
* PRKACG (104662061): cAMP-dependent protein kinase catalytic subunit gamma isoform X1 [K04345; EC 2.7.11.11]
* PRKACB (104677489): cAMP-dependent protein kinase catalytic subunit beta isoform X1 [K04345; EC 2.7.11.11]
* 104661051: LOW QUALITY PROTEIN: cAMP-dependent protein kinase catalytic subunit alpha [K04345; EC 2.7.11.11]
* SRC (104655840): proto-oncogene tyrosine-protein kinase Src [K05704; EC 2.7.10.2]
* 115895854: proto-oncogene tyrosine-protein kinase Src-like [K05704; EC 2.7.10.2]
* PRKCA (104675428): protein kinase C alpha type isoform X1 [K02677; EC 2.7.11.13]
* PRKCB (104665907): protein kinase C beta type isoform X1 [K19662; EC 2.7.11.13]
* PRKCG (104676027): protein kinase C gamma type isoform X1 [K19663; EC 2.7.11.13]
* HAP1 (104680552): LOW QUALITY PROTEIN: huntingtin-associated protein 1 [K04647]
* GABARAPL2 (104677847): gamma-aminobutyric acid receptor-associated protein-like 2 [K08341]
* 104679279: gamma-aminobutyric acid receptor-associated protein-like 3 [K08341]
* GABARAP (104673331): gamma-aminobutyric acid receptor-associated protein [K08341]
* GABARAPL1 (104668619): gamma-aminobutyric acid receptor-associated protein-like 1 [K08341]
* 104669306: gamma-aminobutyric acid receptor-associated protein [K08341]
* 104682176: gamma-aminobutyric acid receptor-associated protein [K08341]
* NSF (104682398): vesicle-fusing ATPase [K06027; EC 3.6.4.6]
* TRAK2 (104655517): trafficking kinesin-binding protein 2 [K15374]
* PLCL1 (104676755): inactive phospholipase C-like protein 1 [K15375]
* GPHN (104665085): gephyrin isoform X1 [K15376; EC 2.10.1.1, 2.7.7.75]
* SLC12A5 (104678816): solute carrier family 12 member 5 isoform X1 [K23967]
* GABRR3 (104654545): gamma-aminobutyric acid receptor subunit rho-3 [K05190]
* GABRR2 (104657900): gamma-aminobutyric acid receptor subunit rho-2 isoform X1 [K05190]
* GABRR1 (104657902): gamma-aminobutyric acid receptor subunit rho-1 isoform X1 [K05190]
* CACNA1A (104661142): voltage-dependent P/Q-type calcium channel subunit alpha-1A isoform X1 [K04344]
* CACNA1B (104669605): voltage-dependent N-type calcium channel subunit alpha-1B isoform X1 [K04849]
* CACNA1C (104659017): voltage-dependent L-type calcium channel subunit alpha-1C isoform X1 [K04850]
* CACNA1D (104672388): voltage-dependent L-type calcium channel subunit alpha-1D isoform X1 [K04851]
* CACNA1F (104661816): voltage-dependent L-type calcium channel subunit alpha-1F isoform X5 [K04853]
* CACNA1S (104661868): LOW QUALITY PROTEIN: voltage-dependent L-type calcium channel subunit alpha-1S [K04857]
* GABBR2 (104657770): gamma-aminobutyric acid type B receptor subunit 2 [K04615]
* GABBR1 (104676766): gamma-aminobutyric acid type B receptor subunit 1 isoform X1 [K04615]
* GNAI3 (104655987): guanine nucleotide-binding protein G(i) subunit alpha [K04630]
* GNAI2 (104667102): guanine nucleotide-binding protein G(i) subunit alpha-2 isoform X1 [K04630]
* GNAI1 (104673307): guanine nucleotide-binding protein G(i) subunit alpha-1 [K04630]
* GNAO1 (104664017): guanine nucleotide-binding protein G(o) subunit alpha isoform X1 [K04534]
* GNB1 (104653553): guanine nucleotide-binding protein G(I)/G(S)/G(T) subunit beta-1 [K04536]
* GNB2 (104673624): guanine nucleotide-binding protein G(I)/G(S)/G(T) subunit beta-2 [K04537]
* GNB3 (104680094): guanine nucleotide-binding protein G(I)/G(S)/G(T) subunit beta-3 [K07825]
* GNB4 (104670580): guanine nucleotide-binding protein subunit beta-4 [K04538]
* GNB5 (104660908): guanine nucleotide-binding protein subunit beta-5 [K04539]
* GNG2 (104672906): guanine nucleotide-binding protein G(I)/G(S)/G(O) subunit gamma-2 isoform X1 [K07826]
* GNG3 (104679339): guanine nucleotide-binding protein G(I)/G(S)/G(O) subunit gamma-3 [K04540]
* 115898383: guanine nucleotide-binding protein G(I)/G(S)/G(O) subunit gamma-3 [K04540]
* GNG4 (104679173): guanine nucleotide-binding protein G(I)/G(S)/G(O) subunit gamma-4 [K04541]
* 104660849: guanine nucleotide-binding protein G(I)/G(S)/G(O) subunit gamma-5 [K04542]
* GNG5 (104677497): guanine nucleotide-binding protein G(I)/G(S)/G(O) subunit gamma-5 [K04542]
* 115900349: guanine nucleotide-binding protein G(I)/G(S)/G(O) subunit gamma-5 [K04542]
* GNG7 (104671381): guanine nucleotide-binding protein G(I)/G(S)/G(O) subunit gamma-7 [K04543]
* GNG8 (115892187): guanine nucleotide-binding protein G(I)/G(S)/G(O) subunit gamma-8 isoform X1 [K04544]
* GNG10 (104660869): guanine nucleotide-binding protein G(I)/G(S)/G(O) subunit gamma-10 [K04545]
* GNG11 (104682787): guanine nucleotide-binding protein G(I)/G(S)/G(O) subunit gamma-11 [K04546]
* GNG12 (104657305): guanine nucleotide-binding protein G(I)/G(S)/G(O) subunit gamma-12 [K04347]
* GNG13 (115895307): guanine nucleotide-binding protein G(I)/G(S)/G(O) subunit gamma-13 [K04547]
* GNGT1 (104682791): guanine nucleotide-binding protein G(T) subunit gamma-T1 [K04548]
* GNGT2 (104659743): guanine nucleotide-binding protein G(I)/G(S)/G(O) subunit gamma-T2 [K04549]
* ADCY1 (104671165): adenylate cyclase type 1 isoform X1 [K08041; EC 4.6.1.1]
* ADCY2 (104674083): adenylate cyclase type 2 isoform X1 [K08042; EC 4.6.1.1]
* ADCY3 (104658457): adenylate cyclase type 3 isoform X1 [K08043; EC 4.6.1.1]
* ADCY4 (104662674): adenylate cyclase type 4 isoform X1 [K08044; EC 4.6.1.1]
* ADCY5 (104668142): adenylate cyclase type 5 [K08045; EC 4.6.1.1]
* ADCY6 (104654871): adenylate cyclase type 6 [K08046; EC 4.6.1.1]
* ADCY7 (104672569): adenylate cyclase type 7 isoform X1 [K08047; EC 4.6.1.1]
* ADCY8 (104675683): adenylate cyclase type 8 isoform X1 [K08048; EC 4.6.1.1]
* ADCY9 (104672288): adenylate cyclase type 9 isoform X1 [K08049; EC 4.6.1.1]
* KCNJ6 (104678253): G protein-activated inward rectifier potassium channel 2 [K05000]
* SLC6A1 (104673285): sodium- and chloride-dependent GABA transporter 1 [K05034]
* SLC6A13 (104672231): sodium- and chloride-dependent GABA transporter 2 isoform X2 [K05046]
* SLC6A11 (104673283): sodium- and chloride-dependent GABA transporter 3 [K05044]
* SLC6A12 (104672264): sodium- and chloride-dependent betaine transporter [K05045]
* GLUL (104666784): glutamine synthetase isoform X1 [K01915; EC 6.3.1.2]
* SLC38A3 (104667114): sodium-coupled neutral amino acid transporter 3 [K13576]
* SLC38A5 (104660670): sodium-coupled neutral amino acid transporter 5 [K14992]

Compounds on the reference map, across all species
L-Glutamate; 2-Oxoglutarate; Succinate; L-Glutamine; Calcium cation; Potassium cation; 4-Aminobutanoate; 3',5'-Cyclic AMP; Cl-

Name of this pathway: GABAergic synapse - Rhinopithecus roxellana (golden snub-nosed monkey)
KEGG pathway rro04727
Class: Organismal Systems > Nervous system

Gamma aminobutyric acid (GABA) is the most abundant inhibitory neurotransmitter in the mammalian central nervous system (CNS). When released in the synaptic cleft, GABA binds to three major classes of receptors: GABAA, GABAB, and GABAC receptors. GABAA and GABAC receptors are ionotropic and mediate fast GABA responses by triggering chloride channel openings, while GABAB receptors are metabotropic and mediate slower GABA responses by activating G-proteins and influencing second messenger systems. GABAA receptors, the major sites for fast inhibitory neurotransmission in the CNS, are regulated by phosphorylation mechanisms, affecting both their functional properties and their cell surface mobility and trafficking. GABA release by the presynaptic terminal is negatively regulated by GABAB autoreceptors, and is cleared from the extracellular space by GABA transporters (GATs) located either on the presynaptic terminal or neighboring glial cells.

Related pathways
* Citrate cycle (TCA cycle); Alanine, aspartate and glutamate metabolism; Endocytosis; Synaptic vesicle cycle
